A KEGG organism pathway
Organism: Streptomyces rutgersensis (Prokaryotes > Bacteria > Actinomycetota > Streptomyces)
The steps and any description are KEGG's general ones. This genome's genes are matched to them by orthology.

Genes:
F0345_26945: HSP90 family protein [K04079]
F0345_25950: Hsp20 family protein [K13993]

The pathway described above: Protein processing in endoplasmic reticulum - Streptomyces rutgersensis
KEGG pathway srug04141
Class: Genetic Information Processing > Folding, sorting and degradation
